Coenzyme A biosynthesis in Natrinema zhouii

Class: Cofactor biosynthesis. Proteins placed by automatic annotation (unreviewed entries).

Sub-pathway: CoA from (R)-pantothenate
Step 3 of 5: phosphopantothenoylcysteine decarboxylase (EC 4.1.1.36); phosphopantothenate--cysteine ligase (CTP) (EC 6.3.2.5). Genes: coaBC (HYG81_17425, A0A7D6CNF6)
  N-[(R)-4-phosphopantothenoyl]-L-cysteine + H(+) = (R)-4'-phosphopantetheine + CO2 [RHEA:16793]
  (R)-4'-phosphopantothenate + L-cysteine + CTP = N-[(R)-4-phosphopantothenoyl]-L-cysteine + CMP + diphosphate + H(+) [RHEA:19397]
Step 4 of 5: pantetheine-phosphate adenylyltransferase (EC 2.7.7.3). Genes: coaD (HYG81_04430, A0A7D6GSH0)
  (R)-4'-phosphopantetheine + ATP + H(+) = 3'-dephospho-CoA + diphosphate [RHEA:19801]

Not placed at a step:
Member: 3-methyl-2-oxobutanoate hydroxymethyltransferase (EC 2.1.2.11). Genes: panB (HYG81_01185, A0A7D6GW77)
  (6R)-5,10-methylene-5,6,7,8-tetrahydrofolate + 3-methyl-2-oxobutanoate + H2O = 2-dehydropantoate + (6S)-5,6,7,8-tetrahydrofolate [RHEA:11824]
Member: 2-dehydropantoate 2-reductase (EC 1.1.1.169). Genes: HYG81_10920 (A0A7D6CNZ1)
  (R)-pantoate + NADP(+) = 2-dehydropantoate + NADPH + H(+) [RHEA:16233]
  (R)-pantoate + NAD(+) = 2-dehydropantoate + NADH + H(+) [RHEA:61292]
Member: aspartate 1-decarboxylase (EC 4.1.1.11). Genes: mfnA (HYG81_12375, A0A7D6GQ99)
  L-aspartate + H(+) = beta-alanine + CO2 [RHEA:19497]
Member: 4-phosphopantoate--beta-alanine ligase (EC 6.3.2.36). Genes: HYG81_06020 (A0A7D6GLG3)
  (R)-4-phosphopantoate + beta-alanine + ATP = (R)-4'-phosphopantothenate + AMP + diphosphate + H(+) [RHEA:27930]
Member: pantoate kinase (EC 2.7.1.169). Genes: HYG81_05995 (A0A7D6CR50)
  (R)-pantoate + ATP = (R)-4-phosphopantoate + ADP + H(+) [RHEA:28246]
Member: GTP-dependent dephospho-CoA kinase (EC 2.7.1.237). Genes: HYG81_07500 (A0A7D6CRT1)
  3'-dephospho-CoA + GTP = GDP + CoA + H(+) [RHEA:61156]
Member: 2-dehydropantoate 2-reductase (EC 1.1.1.169). Genes: HYG81_16535 (A0A7D6CQM5)
  (R)-pantoate + NAD(+) = 2-dehydropantoate + NADH + H(+) [RHEA:61292]
  (R)-pantoate + NADP(+) = 2-dehydropantoate + NADPH + H(+) [RHEA:16233]
